Urea degradation in Pseudogymnoascus destructans 20631-21

Class: Nitrogen metabolism. Proteins placed by automatic annotation (unreviewed entries).

Sub-pathway: CO(2) and NH(3) from urea (urease route)
Step 1 of 1: urease (EC 3.5.1.5). Genes: GMDG_02156 (L8G3I6)
  urea + 2 H2O + H(+) = hydrogencarbonate + 2 NH4(+) [RHEA:20557]
